KDO(2)-lipid A biosynthesis in Dyella choica

Class: Glycolipid biosynthesis. Proteins placed by automatic annotation (unreviewed entries).

Sub-pathway: KDO(2)-lipid A from CMP-3-deoxy-D-manno-octulosonate and lipid IV(A)
Step 3 of 4: Kdo2-lipid IVA acyltransferase (EC 2.3.1.241). Genes: lpxL (EKH80_19630, A0A3S0R179)
  an alpha-Kdo-(2->4)-alpha-Kdo-(2->6)-lipid IVA + a fatty acyl-[ACP] = an alpha-Kdo-(2->4)-alpha-Kdo-(2->6)-(acyl)-lipid IVA + holo-[ACP] [RHEA:69396]

Not placed at a step:
Other members. Genes: acpP (EKH80_00785, A0A3S0PRF4)
